Organism: Solimonas fluminis. Proteins placed by automatic annotation (unreviewed entries).

Sub-pathway: 2-amino-4-hydroxy-6-hydroxymethyl-7,8-dihydropteridine diphosphate from 7,8-dihydroneopterin triphosphate
Step 3 of 4: dihydroneopterin aldolase (EC 4.1.2.25); 7,8-dihydroneopterin epimerase (EC 5.1.99.8). Genes: folB (C3942_04195, A0A2S5TIS3)
  7,8-dihydroneopterin = 6-hydroxymethyl-7,8-dihydropterin + glycolaldehyde [RHEA:10540]
  7,8-dihydroneopterin = 7,8-dihydromonapterin [RHEA:45328]

Sub-pathway: 7,8-dihydrofolate from 2-amino-4-hydroxy-6-hydroxymethyl-7,8-dihydropteridine diphosphate and 4-aminobenzoate
Step 2 of 2: tetrahydrofolate synthase (EC 6.3.2.17); dihydrofolate synthase (EC 6.3.2.12). Genes: C3942_16485 (A0A2S5TCW0)
  (6S)-5,6,7,8-tetrahydrofolyl-(gamma-L-Glu)(n) + L-glutamate + ATP = (6S)-5,6,7,8-tetrahydrofolyl-(gamma-L-Glu)(n+1) + ADP + phosphate + H(+) [RHEA:10580]
  7,8-dihydropteroate + L-glutamate + ATP = 7,8-dihydrofolate + ADP + phosphate + H(+) [RHEA:23584]
  10-formyltetrahydrofolyl-(gamma-L-Glu)(n) + L-glutamate + ATP = 10-formyltetrahydrofolyl-(gamma-L-Glu)(n+1) + ADP + phosphate + H(+) [RHEA:51904]
  (6R)-5,10-methylenetetrahydrofolyl-(gamma-L-Glu)(n) + L-glutamate + ATP = (6R)-5,10-methylenetetrahydrofolyl-(gamma-L-Glu)(n+1) + ADP + phosphate + H(+) [RHEA:51912]

Sub-pathway: 5,6,7,8-tetrahydrofolate from 7,8-dihydrofolate
Step 1 of 1: dihydrofolate reductase (EC 1.5.1.3). Genes: C3942_18750 (A0A2S5TBM0)
  (6S)-5,6,7,8-tetrahydrofolate + NADP(+) = 7,8-dihydrofolate + NADPH + H(+) [RHEA:15009]

Not placed at a step:
Other members. Genes: folK (C3942_17825, A0A2S5TCC8)

Pathway: tetrahydrofolate biosynthesis (cofactor biosynthesis) in Solimonas fluminis.
